Organism: Thioclava atlantica. Proteins placed by automatic annotation (unreviewed entries).

Sub-pathway: CoA from (R)-pantothenate
Step 1 of 5: pantothenate kinase (EC 2.7.1.33). Genes: coaX (DW2_12815, A0A085TUN7)
  (R)-pantothenate + ATP = (R)-4'-phosphopantothenate + ADP + H(+) [RHEA:16373]
Step 3 of 5: phosphopantothenoylcysteine decarboxylase (EC 4.1.1.36); phosphopantothenate--cysteine ligase (CTP) (EC 6.3.2.5). Genes: coaBC (DW2_01215, A0A085U188)
  N-[(R)-4-phosphopantothenoyl]-L-cysteine + H(+) = (R)-4'-phosphopantetheine + CO2 [RHEA:16793]
  (R)-4'-phosphopantothenate + L-cysteine + CTP = N-[(R)-4-phosphopantothenoyl]-L-cysteine + CMP + diphosphate + H(+) [RHEA:19397]
Step 4 of 5: pantetheine-phosphate adenylyltransferase (EC 2.7.7.3). Genes: coaD (DW2_12725, A0A085TUL9)
  (R)-4'-phosphopantetheine + ATP + H(+) = 3'-dephospho-CoA + diphosphate [RHEA:19801]
Step 5 of 5: dephospho-CoA kinase (EC 2.7.1.24). Genes: coaE (DW2_09306, A0A085TWR4)
  3'-dephospho-CoA + ATP = ADP + CoA + H(+) [RHEA:18245]

Pathway: coenzyme A biosynthesis (cofactor biosynthesis) in Thioclava atlantica.
